L-valine biosynthesis in Galbibacter marinus

Class: Amino-acid biosynthesis. Proteins placed by automatic annotation (unreviewed entries).

Sub-pathway: L-valine from pyruvate
Step 1 of 4: acetolactate synthase (EC 2.2.1.6). Genes: I215_03570 (K2Q550), I215_03575 (K2QMA9)
  2 pyruvate + H(+) = (2S)-2-acetolactate + CO2 [RHEA:25249]
Step 2 of 4: ketol-acid reductoisomerase (NADP(+)) (EC 1.1.1.86); ketol-acid reductoisomerase [NAD(P)(+)] (EC 1.1.1.383). Genes: ilvC (I215_03565, K2PTS3)
  (2R)-2,3-dihydroxy-3-methylbutanoate + NADP(+) = (2S)-2-acetolactate + NADPH + H(+) [RHEA:22068]
  (2R,3R)-2,3-dihydroxy-3-methylpentanoate + NADP(+) = (S)-2-ethyl-2-hydroxy-3-oxobutanoate + NADPH + H(+) [RHEA:13493]
Step 3 of 4: dihydroxy-acid dehydratase (EC 4.2.1.9). Genes: ilvD (I215_03580, K2P4N8)
  (2R)-2,3-dihydroxy-3-methylbutanoate = 3-methyl-2-oxobutanoate + H2O [RHEA:24809]
  (2R,3R)-2,3-dihydroxy-3-methylpentanoate = (S)-3-methyl-2-oxopentanoate + H2O [RHEA:27694]
Step 4 of 4: branched-chain-amino-acid transaminase (EC 2.6.1.42). Genes: I215_09948 (K2P1J8)
  L-isoleucine + 2-oxoglutarate = (S)-3-methyl-2-oxopentanoate + L-glutamate [RHEA:24801]
  L-leucine + 2-oxoglutarate = 4-methyl-2-oxopentanoate + L-glutamate [RHEA:18321]
  L-valine + 2-oxoglutarate = 3-methyl-2-oxobutanoate + L-glutamate [RHEA:24813]
